Organism: Paracoccus gahaiensis. Proteins placed by automatic annotation (unreviewed entries).

Sub-pathway: pyridoxal 5'-phosphate from pyridoxine 5'-phosphate
Step 1 of 1: pyridoxal 5'-phosphate synthase (EC 1.4.3.5). Genes: pdxH (FA743_01255, A0A4U0REQ6)
  pyridoxine 5'-phosphate + O2 = pyridoxal 5'-phosphate + H2O2 [RHEA:15149]
  pyridoxamine 5'-phosphate + O2 + H2O = pyridoxal 5'-phosphate + H2O2 + NH4(+) [RHEA:15817]

Pathway: pyridoxal 5'-phosphate salvage (cofactor metabolism) in Paracoccus gahaiensis.
